Lipoprotein biosynthesis (signal peptide cleavage) in Aquabacterium lacunae

Class: Protein modification. Proteins placed by automatic annotation (unreviewed entries).

Other members. Genes: lspA (EYS42_02500, A0A4Q9H3Y4)
